Organism: Puccinia graminis f. sp. tritici. Proteins placed by automatic annotation (unreviewed entries).

Sub-pathway: allantoate from (S)-allantoin
Step 1 of 1: allantoinase (EC 3.5.2.5). Genes: PGT21_018302 (A0A5B0M346), PGT21_019851 (A0A5B0Q6C4)
  (S)-allantoin + H2O = allantoate + H(+) [RHEA:17029]

Pathway: (S)-allantoin degradation (nitrogen metabolism) in Puccinia graminis f. sp. tritici.
